Tetrahydrofolate interconversion in Bradyrhizobium betae

Class: One-carbon metabolism. Proteins placed by automatic annotation (unreviewed entries).

Member: glycine hydroxymethyltransferase (EC 2.1.2.1); D-alanine 2-hydroxymethyltransferase (EC 2.1.2.7). Genes: glyA (B5V03_20120, A0A4Q1V0A5)
  (6R)-5,10-methylene-5,6,7,8-tetrahydrofolate + glycine + H2O = (6S)-5,6,7,8-tetrahydrofolate + L-serine [RHEA:15481]
  (6R)-5,10-methylene-5,6,7,8-tetrahydrofolate + D-alanine + H2O = 2-methylserine + (6S)-5,6,7,8-tetrahydrofolate [RHEA:10064]
Member: methylenetetrahydrofolate reductase (NADH) (EC 1.5.1.54); methylenetetrahydrofolate reductase [NAD(P)H] (EC 1.5.1.20). Genes: B5V03_34825 (A0A4Q1UNE2)
  (6S)-5-methyl-5,6,7,8-tetrahydrofolate + NAD(+) = (6R)-5,10-methylene-5,6,7,8-tetrahydrofolate + NADH + H(+) [RHEA:19821]
Member: methylenetetrahydrofolate dehydrogenase (NADP(+)) (EC 1.5.1.5); methenyltetrahydrofolate cyclohydrolase (EC 3.5.4.9). Genes: folD (B5V03_10850, A0A4Q1VAB0)
  (6R)-5,10-methylene-5,6,7,8-tetrahydrofolate + NADP(+) = (6R)-5,10-methenyltetrahydrofolate + NADPH [RHEA:22812]
  (6R)-5,10-methenyltetrahydrofolate + H2O = (6R)-10-formyltetrahydrofolate + H(+) [RHEA:23700]
